Pathway: Taurine and hypotaurine metabolism - Mycolicibacterium holsaticum
KEGG pathway mhol00430
Organism: Mycolicibacterium holsaticum (Prokaryotes > Bacteria > Actinomycetota > Mycolicibacterium)
Genes are placed on KEGG's reference pathway by orthology. The organism may not use every step.
Only part of this genome's gene assignments is listed here.
Class: Metabolism > Metabolism of other amino acids

[Reactions]
- Acetyl-CoA <=> Acetyl phosphate. Acetyl-CoA + Orthophosphate <=> CoA + Acetyl phosphate (R00230, EC 2.3.1.8). Catalysed by phosphate acetyltransferase: pta (K3U96_23705).
- L-Cysteate => Taurine. L-Cysteate <=> Taurine + CO2 (R01682, EC 4.1.1.15). Catalysed by glutamate decarboxylase: K3U96_20460.
- L-Alanine <=> Pyruvate. L-Alanine + NAD+ + H2O <=> Pyruvate + Ammonia + NADH + H+ (R00396, EC 1.4.1.1). Catalysed by alanine dehydrogenase: ald (K3U96_15970).
- 3-Sulfino-L-alanine => Hypotaurine. 3-Sulfino-L-alanine <=> Hypotaurine + CO2 (R02466, EC 4.1.1.15). Catalysed by glutamate decarboxylase: K3U96_20460.

[Modules complete in this genome]
- Phosphate acetyltransferase-acetate kinase pathway, acetyl-CoA => acetate (M00579)
